Biotin biosynthesis in Chryseobacterium piscium

Class: Cofactor biosynthesis. Proteins placed by automatic annotation (unreviewed entries).

Sub-pathway: 7,8-diaminononanoate from 8-amino-7-oxononanoate (SAM route)
Step 1 of 1: adenosylmethionine--8-amino-7-oxononanoate transaminase (EC 2.6.1.62). Genes: bioA (DRF62_10015, A0A3D9BLC4)
  (8S)-8-amino-7-oxononanoate + S-adenosyl-L-methionine = S-adenosyl-4-methylsulfanyl-2-oxobutanoate + (7R,8S)-7,8-diammoniononanoate [RHEA:16861]

Sub-pathway: biotin from 7,8-diaminononanoate
Step 1 of 2: dethiobiotin synthase (EC 6.3.3.3). Genes: bioD (DRF62_10005, A0A3D9BLJ4)
  (7R,8S)-7,8-diammoniononanoate + CO2 + ATP = (4R,5S)-dethiobiotin + ADP + phosphate + 3 H(+) [RHEA:15805]
  (7R,8S)-8-amino-7-(carboxyamino)nonanoate + ATP = (4R,5S)-dethiobiotin + ADP + phosphate + H(+) [RHEA:63684]
Step 2 of 2: biotin synthase (EC 2.8.1.6). Genes: bioB (DRF62_10010, A0A3D9BLD5)
  (4R,5S)-dethiobiotin + (sulfur carrier)-SH + 2 reduced [2Fe-2S]-[ferredoxin] + 2 S-adenosyl-L-methionine = (sulfur carrier)-H + biotin + 2 5'-deoxyadenosine + 2 L-methionine + 2 oxidized [2Fe-2S]-[ferredoxin] [RHEA:22060]
